Organism: Allium sativum
Source: MapMan bin assignment (PLAZA 5.0)

Genes assigned to this bin (2):
- Asa8G00991
- Asa8G00993

MapMan bin: DNA damage response > DNA repair polymerase activities > DNA polymerase theta (TEB)
Identifier: 14.2.2
Parent bin: DNA damage response > DNA repair polymerase activities
